Organism: Alkalicoccus daliensis. Proteins placed by automatic annotation (unreviewed entries).

Sub-pathway: dimethylallyl diphosphate from (2E)-4-hydroxy-3-methylbutenyl diphosphate
Step 1 of 1: 4-hydroxy-3-methylbut-2-enyl diphosphate reductase (EC 1.17.7.4). Genes: ispH (SAMN04488053_101824, A0A1H0BB98)
  isopentenyl diphosphate + 2 oxidized [2Fe-2S]-[ferredoxin] + H2O = (2E)-4-hydroxy-3-methylbut-2-enyl diphosphate + 2 reduced [2Fe-2S]-[ferredoxin] + 2 H(+) [RHEA:24488]
  dimethylallyl diphosphate + 2 oxidized [2Fe-2S]-[ferredoxin] + H2O = (2E)-4-hydroxy-3-methylbut-2-enyl diphosphate + 2 reduced [2Fe-2S]-[ferredoxin] + 2 H(+) [RHEA:24825]

Pathway: dimethylallyl diphosphate biosynthesis (isoprenoid biosynthesis) in Alkalicoccus daliensis.
